Organism: Davidia involucrata
Source: MapMan bin assignment (PLAZA 5.0)

Genes assigned to this bin (2):
- Dinv27205
- Dinv42607

MapMan bin: Lipid metabolism > fatty acid biosynthesis > endoplasmic reticulum-localized fatty acid elongase (FAE) system > very long chain fatty acid elongation > catalytic protein (CER2)
Identifier: 5.1.6.2.1
Parent bin: Lipid metabolism > fatty acid biosynthesis > endoplasmic reticulum-localized fatty acid elongase (FAE) system > very long chain fatty acid elongation
